A KEGG organism pathway
Organism: Photobacterium ganghwense (Prokaryotes > Bacteria > other Gammaproteobacteria > Photobacterium)
Derived from the reference map by orthology, which does not show that the pathway is active here.
Only part of this genome's gene assignments is listed here.

Reaction sequence 1:
(1) Carbamoyl phosphate + L-Ornithine => L-Citrulline. Carbamoyl phosphate + L-Ornithine <=> Orthophosphate + L-Citrulline (R01398, EC 2.1.3.3). Catalysed by ornithine carbamoyltransferase: FH974_13600.
(2) L-Citrulline + L-Aspartate => N-(L-Arginino)succinate. ATP + L-Citrulline + L-Aspartate <=> AMP + Diphosphate + N-(L-Arginino)succinate (R01954, EC 6.3.4.5). Catalysed by argininosuccinate synthase: FH974_01025.
(3) N-(L-Arginino)succinate => L-Arginine + Fumarate. N-(L-Arginino)succinate <=> Fumarate + L-Arginine (R01086, EC 4.3.2.1). Catalysed by argininosuccinate lyase / amino-acid N-acetyltransferase: argH (FH974_01030).

Reaction sequence 2 (genes listed for only part of it):
(1) Ammonia => L-Glutamine. ATP + L-Glutamate + Ammonia <=> ADP + Orthophosphate + L-Glutamine (R00253, EC 6.3.1.2). Catalysed by glutamine synthetase: glnA (FH974_15320), FH974_17405, FH974_22965.
(2) L-Glutamine => Carbamoyl phosphate. 2 ATP + L-Glutamine + HCO3- + H2O <=> 2 ADP + Orthophosphate + L-Glutamate + Carbamoyl phosphate (R00575, EC 6.3.5.5). Catalysed by carbamoyl-phosphate synthase large subunit: carB (FH974_13020); carbamoyl-phosphate synthase small subunit: carA (FH974_13025).
(3) Carbamoyl phosphate => L-Citrulline. Reaction R01398 (FH974_13600), as in step 1 of reaction sequence 1.
(4) L-Citrulline => N-(L-Arginino)succinate. Reaction R01954 (FH974_01025), as in step 2 of reaction sequence 1.
(5) N-(L-Arginino)succinate => L-Arginine. Reaction R01086 (argH), as in step 3 of reaction sequence 1.
(6) L-Arginine => CO2 + Ammonia. Reaction R13308.

Reaction sequence 3 (genes listed for only part of it):
(1) L-Glutamate => N-Acetyl-L-glutamate. Acetyl-CoA + L-Glutamate <=> CoA + N-Acetyl-L-glutamate (R00259, EC 2.3.1.1). Catalysed by argininosuccinate lyase / amino-acid N-acetyltransferase: argH; amino-acid N-acetyltransferase: argA (FH974_02930).
(2) N-Acetyl-L-glutamate => N-Acetyl-L-glutamate 5-phosphate. ATP + N-Acetyl-L-glutamate <=> ADP + N-Acetyl-L-glutamate 5-phosphate (R02649, EC 2.7.2.8). Catalysed by acetylglutamate kinase: argB (FH974_01020).
(3) N-Acetyl-L-glutamate 5-phosphate => N-Acetyl-L-glutamate 5-semialdehyde. N-Acetyl-L-glutamate 5-semialdehyde + Orthophosphate + NADP+ <=> N-Acetyl-L-glutamate 5-phosphate + NADPH + H+ (R03443, EC 1.2.1.38). Catalysed by N-acetyl-gamma-glutamyl-phosphate reductase: argC (FH974_01015).
(4) N-Acetyl-L-glutamate 5-semialdehyde => N-Acetylornithine. N-Acetylornithine + 2-Oxoglutarate <=> N-Acetyl-L-glutamate 5-semialdehyde + L-Glutamate (R02283, EC 2.6.1.11). Catalysed by acetylornithine/N-succinyldiaminopimelate aminotransferase: FH974_01130.
(5) N-Acetylornithine => L-Ornithine. Reaction R00669 or R02282.

Further reactions:
  L-Arginine => L-Ornithine + Urea. L-Arginine + H2O <=> L-Ornithine + Urea (R00551, EC 3.5.3.1). Catalysed by arginase: FH974_24250.
  L-Glutamate <=> Ammonia. L-Glutamate + NAD+ + H2O <=> 2-Oxoglutarate + Ammonia + NADH + H+ (R00243, EC 1.4.1.2). Catalysed by glutamate dehydrogenase: FH974_07980.
  Ammonia <=> Carbamoyl phosphate. ATP + Ammonia + HCO3- <=> ADP + Carbamoyl phosphate + H2O (R00150, EC 2.7.2.2). Catalysed by carbamate kinase: FH974_06945, arcC (FH974_13595).
  L-Arginine <=> L-Citrulline. L-Arginine + H2O <=> L-Citrulline + Ammonia (R00552, EC 3.5.3.6). Catalysed by arginine deiminase: arcA (FH974_13590).
  L-Glutamine => Ammonia. L-Glutamine + H2O <=> L-Glutamate + Ammonia (R00256, EC 3.5.1.2, 6.3.5.5). Catalysed by glutaminase: glsB (FH974_02235); carbamoyl-phosphate synthase large subunit: carB; carbamoyl-phosphate synthase small subunit: carA.
  Urea => Ammonia + HCO3-. Urea + 2 H2O <=> HCO3- + 2 Ammonia (R13420, EC 3.5.1.5). Catalysed by urease subunit alpha: ureC (FH974_19265); urease subunit beta: FH974_19260; urease subunit gamma: ureA (FH974_19255).
  2-Oxoglutarate => L-Glutamate. L-Alanine + 2-Oxoglutarate <=> Pyruvate + L-Glutamate (R00258, EC 2.6.1.2). Catalysed by alanine-synthesizing transaminase: FH974_11090.
  2-Oxoglutarate => L-Glutamate. L-Aspartate + 2-Oxoglutarate <=> Oxaloacetate + L-Glutamate (R00355, EC 2.6.1.1). Catalysed by aspartate aminotransferase: FH974_21965.

This pathway is Arginine biosynthesis - Photobacterium ganghwense.
KEGG pathway pgh00220
Class: Metabolism > Amino acid metabolism

Modules complete in this genome:
  Arginine biosynthesis, ornithine => arginine (M00844)
